Organism: Lysinibacillus composti. Proteins placed by automatic annotation (unreviewed entries).

Sub-pathway: D-alanine from L-alanine
Step 1 of 1: alanine racemase (EC 5.1.1.1). Genes: EBB45_18860 (A0A3N9U4N5)
  L-alanine = D-alanine [RHEA:20249]

Pathway: D-alanine biosynthesis (amino-acid biosynthesis) in Lysinibacillus composti.
